# Vancomycin resistance - Macrococcus animalis
KEGG pathway manm01502
Organism: Macrococcus animalis (Prokaryotes > Bacteria > Bacilli > Macrococcus)
Derived from the reference map by orthology, which does not show that the pathway is active here.
Only part of this genome's gene assignments is listed here.
Class: Human Diseases > Drug resistance: antimicrobial

Genes:
mraY (ACMGE9_01355): phospho-N-acetylmuramoyl-pentapeptide-transferase [K01000; EC 2.7.8.13]
alr (ACMGE9_08220): alanine racemase [K01775; EC 5.1.1.1]
alr (ACMGE9_12795): alanine racemase [K01775; EC 5.1.1.1]
ACMGE9_08190: UDP-N-acetylmuramoyl-tripeptide--D-alanyl-D-alanine ligase [K01929; EC 6.3.2.10]
ACMGE9_08820: D-alanyl-D-alanine carboxypeptidase family protein [K07260; EC 3.4.17.14]
